Organism: Chitinophaga silvatica. Proteins placed by automatic annotation (unreviewed entries).

Sub-pathway: D-alanine from L-alanine
Step 1 of 1: alanine racemase (EC 5.1.1.1). Genes: DVR12_12415 (A0A3E1YAD5)
  L-alanine = D-alanine [RHEA:20249]

Pathway: D-alanine biosynthesis (amino-acid biosynthesis) in Chitinophaga silvatica.
